Organism: Stomoxys calcitrans. Proteins placed by automatic annotation (unreviewed entries).

Sub-pathway: pyridoxine 5'-phosphate from D-erythrose 4-phosphate
Step 3 of 5: phosphoserine transaminase (EC 2.6.1.52). Genes: 106087315 (A0A1I8PD33)
  O-phospho-L-serine + 2-oxoglutarate = 3-phosphooxypyruvate + L-glutamate [RHEA:14329]
  4-(phosphooxy)-L-threonine + 2-oxoglutarate = (R)-3-hydroxy-2-oxo-4-phosphooxybutanoate + L-glutamate [RHEA:16573]

Pathway: pyridoxine 5'-phosphate biosynthesis (cofactor biosynthesis) in Stomoxys calcitrans.
